Glycolysis in Acidianus hospitalis W1

Class: Carbohydrate degradation. Proteins placed by automatic annotation (unreviewed entries).

Sub-pathway: D-glyceraldehyde 3-phosphate from glycerone phosphate
Step 1 of 1: triose-phosphate isomerase (EC 5.3.1.1). Genes: tpiA (Ahos_0900, F4B8R6)
  D-glyceraldehyde 3-phosphate = dihydroxyacetone phosphate [RHEA:18585]

Sub-pathway: pyruvate from D-glyceraldehyde 3-phosphate
Step 1 of 5: glyceraldehyde-3-phosphate dehydrogenase (phosphorylating) (EC 1.2.1.12); glyceraldehyde-3-phosphate dehydrogenase (NAD(P)(+)) (phosphorylating) (EC 1.2.1.59). Genes: gap (Ahos_1308, F4B483)
  D-glyceraldehyde 3-phosphate + phosphate + NAD(+) = (2R)-3-phospho-glyceroyl phosphate + NADH + H(+) [RHEA:10300]
  D-glyceraldehyde 3-phosphate + phosphate + NADP(+) = (2R)-3-phospho-glyceroyl phosphate + NADPH + H(+) [RHEA:10296]
Step 3 of 5: phosphoglycerate mutase (2,3-diphosphoglycerate-dependent) (EC 5.4.2.11); phosphoglycerate mutase (2,3-diphosphoglycerate-independent) (EC 5.4.2.12). Genes: apgM (Ahos_0709, F4B7J1)
  (2R)-2-phosphoglycerate = (2R)-3-phosphoglycerate [RHEA:15901]
Step 4 of 5: phosphopyruvate hydratase (EC 4.2.1.11). Genes: eno (Ahos_1331, F4B4A6)
  (2R)-2-phosphoglycerate = phosphoenolpyruvate + H2O [RHEA:10164]
Step 5 of 5: pyruvate kinase (EC 2.7.1.40). Genes: Ahos_2264 (F4B9I9)
  pyruvate + ATP = phosphoenolpyruvate + ADP + H(+) [RHEA:18157]
